Pathway: Biotin metabolism - Yersinia massiliensis
KEGG pathway yma00780
Organism: Yersinia massiliensis (Prokaryotes > Bacteria > Enterobacteria > Yersinia)
Derived from the reference map by orthology, which does not show that the pathway is active here.
Class: Metabolism > Metabolism of cofactors and vitamins

Biotin (vitamin H or vitamin B7) is the essential cofactor of biotin-dependent carboxylases, such as pyruvate carboxylase and acetyl-CoA carboxylase. Mammals cannot synthesize biotin, while in bacteria, fungi, and plants it is synthesized from pimelate thioester through different pathways. In E. coli and many organisms, pimelate thioester is derived from malonyl-ACP. The pathway starts with the methylation to malonyl-ACP methyl ester, followed by the fatty acid chain elongation cycle to form pimeloyl-ACP methyl ester, which is then demethylated to form pimeloyl-ACP. Pimeloyl-ACP is converted to biotin through the final four steps in the biotin bicyclic ring assembly, which are conserved among biotin-producing organisms. In B. subtilis, biotin is derived from pimeloyl-ACP formed by oxidative cleavage of long-chain acyl-ACPs. Some bacteria synthesize biotin from pimeloyl-CoA derived from pimelate. Biotin is covalently attached to biotin-dependent carboxylase by biotin protein ligase, also known as holocarboxylase synthase in mammals, to form an active holocarboxylase. After degradation of the biotinylated carboxylase into biocytin, it is further degraded by biotinidase to release free biotin, which is recycled in holocarboxylase synthesis. Biotin is catabolized by beta-oxidation of the valeric acid side chain or oxidation of sulfur in the heterocyclic ring.

Biotin biosynthesis, pimeloyl-ACP/CoA => biotin (module M00123, complete in this genome):
1) Pimeloyl-[acyl-carrier protein] => 8-Amino-7-oxononanoate. Pimeloyl-[acyl-carrier protein] + L-Alanine <=> 8-Amino-7-oxononanoate + Acyl-carrier protein + CO2 (R10124, EC 2.3.1.47). Catalysed by 8-amino-7-oxononanoate synthase: bioF (DA391_07200).
2) New starting compound: Pimeloyl-CoA => 8-Amino-7-oxononanoate. Pimeloyl-CoA + L-Alanine <=> 8-Amino-7-oxononanoate + CoA + CO2 (R03210, EC 2.3.1.47). Catalysed by 8-amino-7-oxononanoate synthase: bioF.
3) 8-Amino-7-oxononanoate => 7,8-Diaminononanoate. S-Adenosyl-L-methionine + 8-Amino-7-oxononanoate <=> S-Adenosyl-4-methylthio-2-oxobutanoate + 7,8-Diaminononanoate (R03231, EC 2.6.1.62). Catalysed by adenosylmethionine---8-amino-7-oxononanoate aminotransferase: DA391_07190.
4) 7,8-Diaminononanoate => Dethiobiotin. ATP + 7,8-Diaminononanoate + CO2 <=> ADP + Orthophosphate + Dethiobiotin (R03182, EC 6.3.3.3). Catalysed by dethiobiotin synthetase: DA391_07210, DA391_11240.
5) Dethiobiotin => Biotin. Dethiobiotin + Sulfur donor + 2 S-Adenosyl-L-methionine + 2 e- + 2 H+ <=> Biotin + 2 L-Methionine + 2 5'-Deoxyadenosine (R01078, EC 2.8.1.6). Catalysed by biotin synthase: DA391_07195.

Pimeloyl-ACP biosynthesis, BioC-BioH pathway, malonyl-ACP => pimeloyl-ACP (module M00572, partly present):
1) Malonyl-[acyl-carrier protein] => Malonyl-[acp] methyl ester. S-Adenosyl-L-methionine + Malonyl-[acyl-carrier protein] <=> S-Adenosyl-L-homocysteine + Malonyl-[acp] methyl ester (R09543, EC 2.1.1.197). Catalysed by malonyl-CoA O-methyltransferase: bioC (DA391_07205).
2) Malonyl-[acp] methyl ester => 3-Ketoglutaryl-[acp] methyl ester. Malonyl-[acp] methyl ester + Malonyl-[acyl-carrier protein] <=> 3-Ketoglutaryl-[acp] methyl ester + CO2 + Acyl-carrier protein (R10115, EC 2.3.1.179, 2.3.1.41). Catalysed by 3-oxoacyl-[acyl-carrier-protein] synthase I: DA391_07020; 3-oxoacyl-[acyl-carrier-protein] synthase II: DA391_13515, fabF (DA391_14230), DA391_17985.
3) 3-Ketoglutaryl-[acp] methyl ester => 3-Hydroxyglutaryl-[acp] methyl ester. 3-Ketoglutaryl-[acp] methyl ester + NADPH + H+ <=> 3-Hydroxyglutaryl-[acp] methyl ester + NADP+ (R10116, EC 1.1.1.100). Catalysed by 3-oxoacyl-[acyl-carrier protein] reductase: DA391_11410, DA391_13525, DA391_17970.
4) 3-Hydroxyglutaryl-[acp] methyl ester => Enoylglutaryl-[acp] methyl ester. 3-Hydroxyglutaryl-[acp] methyl ester <=> Enoylglutaryl-[acp] methyl ester + H2O (R10117, EC 4.2.1.59). Catalysed by 3-hydroxyacyl-[acyl-carrier-protein] dehydratase: fabZ (DA391_04900).
5) Enoylglutaryl-[acp] methyl ester => Glutaryl-[acp] methyl ester. Reaction R10118. No gene is listed for this step.
6) Glutaryl-[acp] methyl ester => 3-Ketopimeloyl-[acp] methyl ester. Glutaryl-[acp] methyl ester + Malonyl-[acyl-carrier protein] <=> 3-Ketopimeloyl-[acp] methyl ester + CO2 + Acyl-carrier protein (R10119, EC 2.3.1.179, 2.3.1.41). Catalysed by 3-oxoacyl-[acyl-carrier-protein] synthase I: DA391_07020; 3-oxoacyl-[acyl-carrier-protein] synthase II: DA391_13515, fabF, DA391_17985.
7) 3-Ketopimeloyl-[acp] methyl ester => 3-Hydroxypimeloyl-[acp] methyl ester. 3-Ketopimeloyl-[acp] methyl ester + NADPH + H+ <=> 3-Hydroxypimeloyl-[acp] methyl ester + NADP+ (R10120, EC 1.1.1.100). Catalysed by 3-oxoacyl-[acyl-carrier protein] reductase: DA391_11410, DA391_13525, DA391_17970.
8) 3-Hydroxypimeloyl-[acp] methyl ester => Enoylpimeloyl-[acp] methyl ester. 3-Hydroxypimeloyl-[acp] methyl ester <=> Enoylpimeloyl-[acp] methyl ester + H2O (R10121, EC 4.2.1.59). Catalysed by 3-hydroxyacyl-[acyl-carrier-protein] dehydratase: fabZ.
9) Enoylpimeloyl-[acp] methyl ester => Pimeloyl-[acyl-carrier protein] methyl ester. Reaction R10122. No gene is listed for this step.
10) Pimeloyl-[acyl-carrier protein] methyl ester => Pimeloyl-[acyl-carrier protein]. Pimeloyl-[acyl-carrier protein] methyl ester + H2O <=> Pimeloyl-[acyl-carrier protein] + Methanol (R09725, EC 3.1.1.85). Catalysed by pimeloyl-[acyl-carrier protein] methyl ester esterase: bioH (DA391_00775).

Further reactions:
  8-Amino-7-(carboxyamino)nonanoate => Dethiobiotin. 8-Amino-7-(carboxyamino)nonanoate + ATP <=> Dethiobiotin + ADP + Orthophosphate (R12934, EC 6.3.3.3). Catalysed by dethiobiotin synthetase: DA391_07210, DA391_11240.
  Biotin => Biotinyl-5'-AMP. ATP + Biotin <=> Diphosphate + Biotinyl-5'-AMP (R01074, EC 6.3.4.15). Catalysed by BirA family transcriptional regulator, biotin operon repressor / biotin---[acetyl-CoA-carboxylase] ligase: DA391_21450.
  Biotinyl-5'-AMP => Holo-[carboxylase]. Biotinyl-5'-AMP + Apo-[carboxylase] <=> AMP + Holo-[carboxylase] (R05145, EC 6.3.4.15). Catalysed by BirA family transcriptional regulator, biotin operon repressor / biotin---[acetyl-CoA-carboxylase] ligase: DA391_21450.

Other genes on the map:
  DA391_04615: Asp-tRNA(Asn)/Glu-tRNA(Gln) amidotransferase GatCAB subunit

Modules complete in this genome:
  Biotin biosynthesis, pimeloyl-ACP/CoA => biotin (M00123)
